Heparin biosynthesis in Myotis myotis

Class: Glycan metabolism. Proteins placed by automatic annotation (unreviewed entries).

Member: heparosan-N-sulfate-glucuronate 5-epimerase (EC 5.1.3.17). Genes: mMyoMyo1_005696 (A0A7J8AKW6)
  [heparosan-N-sulfate](n) = [heparan-N-sulfate](n) [RHEA:20197]
Member: [heparan sulfate]-glucosamine N-sulfotransferase (EC 2.8.2.8). Genes: mMyoMyo1_013761 (A0A7J7XID6)
  alpha-D-glucosaminyl-[heparan sulfate](n) + 3'-phosphoadenylyl sulfate = N-sulfo-alpha-D-glucosaminyl-[heparan sulfate](n) + adenosine 3',5'-bisphosphate + 2 H(+) [RHEA:21980]
Other members. Genes: mMyoMyo1_013762 (A0A7J7R7P1)
